AGORA2 Grimontia hollisae CIP 101886: ROS detoxification
Organism: Grimontia hollisae CIP 101886
3 reactions and 4 genes.
Reactions are grouped by the subsystem they have in other AGORA2 strains.

1. Superoxide Dismutase (SPODM), EC 1.15.1.1
   2 proton + 2 superoxide -> Hydrogen peroxide + O2  (cytoplasm)
   Genes: g.2925.peg.437

2. hydrogen peroxide reductase (thioredoxin) (THIORDXi), EC 1.11.1.7
   Hydrogen peroxide + Reduced thioredoxin -> 2 Water + Oxidized thioredoxin  (cytoplasm)
   Genes: g.2925.peg.3133

3. Hydrogen-Peroxide:Hydrogen-Peroxide Oxidoreductase Ec:1.11.1.6 (r0010)
   2 Hydrogen peroxide -> 2 Water + O2  (cytoplasm)
   Genes: g.2925.peg.1423 or g.2925.peg.3529 or g.2925.peg.1423 or g.2925.peg.3529